superpathway of geranylgeranyldiphosphate biosynthesis I (via mevalonate)

Organism: Sorghum bicolor
Source: SorghumBicolorCyc table of 20230103 (computationally predicted pathway/genome database)

Identifier: PWY-5910
Synonyms: GGPP biosynthesis
Pathway class: Diterpenoid Biosynthesis; Geranylgeranyl Diphosphate Biosynthesis
Sub-pathways: geranylgeranyl diphosphate biosynthesis; trans, trans-farnesyl diphosphate biosynthesis; mevalonate pathway I
Linked pathways: geranylgeranyl diphosphate -> geranylgeranyl diphosphate + a protein that ends with a CaaL sequence => a geranylgeranylated protein that ends with a CaaL sequence + diphosphate -> geranylgeranyl diphosphate + a protein that ends with a CaaL sequence => a geranylgeranylated protein that ends with a CaaL sequence + diphosphate
Evidence in the reference record: computational

Summary (from the reference record of this pathway):
Geranylgeranyl diphosphate (also known as geranylgeranyl pyrophosphate, or GGPP) is a crucial compound involved in the biosynthesis of a number of classes of metabolites and geranylgeranyl diphosphate is also used in posttranslational modifications of proteins (geranylgeranylation) which is important for membrane adhesion as well as the function of some proteins [PMID 11500541, 16183844]. In Arabidopsis, GGPP can be made in the cytosol, via mevalonate (depicted in this pathway), or in the plastid, via MEP, (shown in superpathway of geranylgeranyl diphosphate biosynthesis II (via MEP)). The GGPP made in these different locations has different fates. In plants, cytosolic GGPP is mainly used in the geranylgeranylation of proteins [PMID 12427975]. The GGPP synthesized in the plastids is an intermediate in the biosynthesis of essentail compounds such as chlorophylls, carotenoids, tocopherols, plastoquinones, and gibberellins [PMID 12427975], as well as a variety of secondary metabolites. GGPP may be synthesized from (2E,6E)-farnesyl diphosphate either by dedicated enzymes, such as the farnesyltranstransferase of Saccharomyces cerevisiae S288C, or by the action of polyprenyl transferases such as the solanesyl diphosphate synthase from Rhodobacter capsulatus or octaprenyl diphosphate synthase from Escherichia coli K12. It should be noted that the building blocks for (2E,6E)-farnesyl diphosphate are synthesized in different organisms by different pathways. While most eukaryotes and some bacteria use the mevalonate pathway I, most bacteria, as well as green algae utilize the methylerythritol phosphate pathway I (as described in the two superpathways superpathway of geranylgeranyldiphosphate biosynthesis I (via mevalonate) and superpathway of geranylgeranyl diphosphate biosynthesis II (via MEP)).

Steps:
[trans, trans-farnesyl diphosphate biosynthesis]
1. prenyl diphosphate <=> 3-methylbut-3-en-1-yl diphosphate (EC 5.3.3.2; IPPISOM-RXN)
   enzyme: isopentenyl-diphosphate Δ-isomerase, encoded by Sobic.009G137700, Sobic.004G327500, Sobic.002G330500
2. prenyl diphosphate + 3-methylbut-3-en-1-yl diphosphate => geranyl diphosphate + diphosphate (EC 2.5.1.1; GPPSYN-RXN)
   enzyme: geranyl diphosphate synthase, encoded by Sobic.002G353300
3. geranyl diphosphate + 3-methylbut-3-en-1-yl diphosphate => (2E,6E)-farnesyl diphosphate + diphosphate (EC 2.5.1.10; FPPSYN-RXN)
   enzyme: farnesyl diphosphate synthase, encoded by Sobic.003G270500, Sobic.009G216800, Sobic.006G248000, Sobic.002G353300
   follows step 1
[geranylgeranyl diphosphate biosynthesis]
4. (2E,6E)-farnesyl diphosphate + 3-methylbut-3-en-1-yl diphosphate => geranylgeranyl diphosphate + diphosphate (EC 2.5.1.29; FARNESYLTRANSTRANSFERASE-RXN)
   enzyme: geranylgeranyl diphosphate synthase, encoded by Sobic.003G270500, Sobic.003G111500, Sobic.009G216800, Sobic.004G287300, Sobic.002G353300, Sobic.009G246400
[mevalonate pathway I]
5. 2 acetyl-CoA <=> acetoacetyl-CoA + coenzyme A (EC 2.3.1.16, 2.3.1.9; ACETYL-COA-ACETYLTRANSFER-RXN)
   enzyme: acetyl-CoA acetyltransferase, encoded by Sobic.001G348100, Sobic.008G190100, Sobic.003G100800
6. acetoacetyl-CoA + H2O + acetyl-CoA => H+ + coenzyme A + (S)-3-hydroxy-3-methylglutaryl-CoA (EC 2.3.3.10; HYDROXYMETHYLGLUTARYL-COA-SYNTHASE-RXN)
   enzyme: hydroxymethyl glutaryl-CoA synthase, encoded by Sobic.007G182000, Sobic.001G530100, Sobic.002G268700
7. 2 H+ + 2 NADPH + (S)-3-hydroxy-3-methylglutaryl-CoA <=> 2 NADP+ + coenzyme A + (R)-mevalonate (EC 1.1.1.34; 1.1.1.34-RXN)
   enzyme: hydroxymethylglutaryl-CoA reductase, encoded by Sobic.004G262100, Sobic.007G207600, Sobic.002G250400
8. (R)-mevalonate + ATP <=> H+ + (R)-5-phosphomevalonate + ADP (EC 2.7.1.36; MEVALONATE-KINASE-RXN)
   enzyme: mevalonate kinase, encoded by Sobic.004G012400
9. (R)-5-phosphomevalonate + ATP <=> (R)-mevalonate diphosphate + ADP (EC 2.7.4.2; PHOSPHOMEVALONATE-KINASE-RXN)
   enzyme: phosphomevalonate kinase, encoded by Sobic.001G434700
10. (R)-mevalonate diphosphate + ATP => phosphate + CO2 + 3-methylbut-3-en-1-yl diphosphate + ADP (EC 4.1.1.33; DIPHOSPHOMEVALONTE-DECARBOXYLASE-RXN)
   enzyme: diphosphomevalonate decarboxylase, encoded by Sobic.004G330600

Genes (22): Sobic.009G137700, Sobic.004G327500, Sobic.002G330500, Sobic.002G353300, Sobic.003G270500, Sobic.009G216800, Sobic.006G248000, Sobic.003G111500, Sobic.004G287300, Sobic.009G246400, Sobic.001G348100, Sobic.008G190100, Sobic.003G100800, Sobic.007G182000, Sobic.001G530100, Sobic.002G268700, Sobic.004G262100, Sobic.007G207600, Sobic.002G250400, Sobic.004G012400, Sobic.001G434700, Sobic.004G330600
